Organism: Paenibacillus crassostreae. Proteins placed by automatic annotation (unreviewed entries).

Member: 3-hydroxyacyl-CoA dehydrogenase (EC 1.1.1.35). Genes: PNBC_14275 (A0A167CJ70)
  a (3S)-3-hydroxyacyl-CoA + NAD(+) = a 3-oxoacyl-CoA + NADH + H(+) [RHEA:22432]

Pathway: fatty acid beta-oxidation (lipid metabolism) in Paenibacillus crassostreae.
